Citric Acid Cycle in Tepidibacillus decaturensis Z9
Subsystem of EMBL GEMs Tepidibacillus decaturensis Z9, a genome-scale metabolic model of Tepidibacillus decaturensis Z9. It holds 10 reactions and 15 genes.
The model file names no subsystems; reactions are grouped by the subsystem or pathway that their identifiers have in BiGG, VMH, KEGG or MetaCyc, so a group may be only a fragment of its pathway.

reaction | equation | compartment | EC | gene rule | PMID
Fumarase | Fumarate + H2O <=> L-Malate | cytosol | 4.2.1.2 | WP_068722532.1 or (WP_068722643.1 and WP_068727352.1) | -
Malate dehydrogenase | L-Malate + NAD+ <=> H+ + NADH + Oxaloacetate | cytosol | 1.1.1.37 | WP_068722641.1 or WP_068723172.1 or WP_068726496.1 | -
Citrate synthase | Acetyl-CoA + H2O + Oxaloacetate => Citrate + CoA + H+ | cytosol | 2.3.3.3 | WP_068722640.1 | -
Aconitase | Citrate <=> Isocitrate | cytosol | 4.2.1.3 | WP_068726002.1 | -
Aconitase (half-reaction B, Isocitrate hydro-lyase) | Cis-Aconitate + H2O <=> Isocitrate | cytosol | 4.2.1.3 | WP_068726002.1 | -
Isocitrate dehydrogenase (NADP) | Isocitrate + NADP+ <=> 2-Oxoglutarate + CO2 + NADPH | cytosol | 1.1.1.42 | WP_068727350.1 | -
2 oxoglutarate decarboxylase | 2-Oxoglutarate + H+ => CO2 + Succinic semialdehyde | cytosol | 4.1.1.71 | WP_068725477.1 | -
Aconitase (half-reaction A, Citrate hydro-lyase) | Citrate <=> Cis-Aconitate + H2O | cytosol | 4.2.1.3 | WP_068726002.1 | -
Succinate dehydrogenase | FADH2 + Fumarate => FAD + Succinate | cytosol | 1.3.5.1 | WP_068722966.1 and WP_068722968.1 and WP_068722970.1 | -
Succinyl-CoA synthetase (ADP-forming) | ATP + CoA + Succinate <=> ADP + Phosphate + Succinyl-CoA | cytosol | 6.2.1.5 | WP_068724448.1 and WP_068724450.1 | -